# Drug metabolism - other enzymes - Xenia sp. Carnegie-2017 (soft corals)
KEGG pathway xen00983
Organism: Xenia sp. Carnegie-2017 (soft corals) (Eukaryotes > Animals > other Eumetazoa > Cnidarians)
Derived from the reference map by orthology, which does not show that the pathway is active here.
Only part of this genome's gene assignments is listed here.
Class: Metabolism > Xenobiotics biodegradation and metabolism

## Reactions
- 5'-Deoxy-5-fluorocytidine => Doxifluridine (JP19/INN). 5'-Deoxy-5-fluorocytidine + H2O <=> 5'-Deoxy-5-fluorouridine + Ammonia (R08221, EC 3.5.4.5). Catalysed by cytidine deaminase: 124446998.
- Doxifluridine (JP19/INN) => Fluorouracil (JP19/USP/INN). 5'-Deoxy-5-fluorouridine + Orthophosphate <=> 5-FU + 5-Deoxyribose-1-phosphate (R08222, EC 2.4.2.4). Catalysed by thymidine phosphorylase: 124438954.
- Fluorouracil (JP19/USP/INN) => 5,6-Dihydro-5-fluorouracil. 5-FU + NADPH + H+ <=> 5,6-Dihydro-5-fluorouracil + NADP+ (R08226, EC 1.3.1.2). Catalysed by dihydropyrimidine dehydrogenase (NADP+): 124434293.
- 5,6-Dihydro-5-fluorouracil => alpha-Fluoro-beta-ureidopropionic acid. 5,6-Dihydro-5-fluorouracil + H2O <=> alpha-Fluoro-beta-ureidopropionic acid (R08227, EC 3.5.2.2). Catalysed by dihydropyrimidinase: 124452864.
- alpha-Fluoro-beta-ureidopropionic acid => alpha-Fluoro-beta-alanine. alpha-Fluoro-beta-ureidopropionic acid + H2O <=> alpha-Fluoro-beta-alanine + CO2 + Ammonia (R08228, EC 3.5.1.6). Catalysed by beta-ureidopropionase: 124434763.
- Fluorouracil (JP19/USP/INN) <=> 5-Fluorouridine. 5-FU + alpha-D-Ribose 1-phosphate <=> 5-Fluorouridine + Orthophosphate (R08229, EC 2.4.2.3). Catalysed by uridine phosphorylase: 124440677.
- 5-Fluorouridine => 5-Fluorouridine monophosphate. 5-Fluorouridine + ATP <=> 5-Fluorouridine monophosphate + ADP (R08232, EC 2.7.1.48). Catalysed by uridine kinase: 124450318.
- 5-Fluorouridine monophosphate => 5-Fluorouridine diphosphate. ATP + 5-Fluorouridine monophosphate <=> ADP + 5-Fluorouridine diphosphate (R11891, EC 2.7.4.14). Catalysed by UMP-CMP kinase: 124440263.
- 5-Fluorouridine diphosphate => 5-Fluorodeoxyuridine diphosphate. 5-Fluorodeoxyuridine diphosphate + Thioredoxin disulfide + H2O <=> 5-Fluorouridine diphosphate + Thioredoxin (R11893, EC 1.17.4.1). Catalysed by ribonucleoside-diphosphate reductase subunit M1: 124445975; ribonucleoside-diphosphate reductase subunit M2: 124440785, 124443692.
- 5-Fluorodeoxyuridine diphosphate => 5-Fluorodeoxyuridine triphosphate. ATP + 5-Fluorodeoxyuridine diphosphate <=> ADP + 5-Fluorodeoxyuridine triphosphate (R11895, EC 2.7.4.6). Catalysed by nucleoside-diphosphate kinase: 124437122, 124445866, 124446675, 124447386, 124450892, 124451598, 124451599.
- 5-Fluorodeoxyuridine triphosphate => 5-Fluorodeoxyuridine monophosphate. 5-Fluorodeoxyuridine triphosphate + H2O <=> 5-Fluorodeoxyuridine monophosphate + Diphosphate (R11896, EC 3.6.1.23). Catalysed by dUTP diphosphatase: 124450823.
- 5-Fluorodeoxyuridine monophosphate => 5-Fluorodeoxyuridine diphosphate. ATP + 5-Fluorodeoxyuridine monophosphate <=> ADP + 5-Fluorodeoxyuridine diphosphate (R11892, EC 2.7.4.14). Catalysed by UMP-CMP kinase: 124440263.
- 5-Fluorouridine diphosphate => 5-Fluorouridine triphosphate. ATP + 5-Fluorouridine diphosphate <=> ADP + 5-Fluorouridine triphosphate (R11894, EC 2.7.4.6). Catalysed by nucleoside-diphosphate kinase: 124437122, 124445866, 124446675, 124447386, 124450892, 124451598, 124451599.
- Fluorouracil (JP19/USP/INN) <=> Floxuridine (USP/INN). 5-FU + 2-Deoxy-D-ribose 1-phosphate <=> 5-Fluorodeoxyuridine + Orthophosphate (R08230, EC 2.4.2.4). Catalysed by thymidine phosphorylase: 124438954.
- Floxuridine (USP/INN) => 5-Fluorodeoxyuridine monophosphate. 5-Fluorodeoxyuridine + ATP <=> 5-Fluorodeoxyuridine monophosphate + ADP (R08233, EC 2.7.1.21). Catalysed by thymidine kinase: 124436964, 124447838.
- Fluorouracil (JP19/USP/INN) => 5-Fluorouridine monophosphate. 5-FU + 5-Phospho-alpha-D-ribose 1-diphosphate <=> 5-Fluorouridine monophosphate + Diphosphate (R08231, EC 2.4.2.10). Catalysed by uridine monophosphate synthetase: 124435391.
- Mercaptopurine (INN) => 6-Thiourate. 6-Mercaptopurine + 2 H2O + 2 Oxygen <=> 6-Thiourate + 2 Hydrogen peroxide (R08235, EC 1.17.3.2). Catalysed by xanthine dehydrogenase/oxidase: 124443144.
- 6-Methylmercaptopurine => 6-Methylthiopurine 5'-monophosphate ribonucleotide. 6-Methylmercaptopurine + 5-Phospho-alpha-D-ribose 1-diphosphate <=> 6-Methylthiopurine 5'-monophosphate ribonucleotide + Diphosphate (R08238, EC 2.4.2.8). Catalysed by hypoxanthine phosphoribosyltransferase: 124440625.
- Mercaptopurine (INN) => 6-Thioinosine-5'-monophosphate. 6-Mercaptopurine + 5-Phospho-alpha-D-ribose 1-diphosphate <=> 6-Thioinosine-5'-monophosphate + Diphosphate (R08237, EC 2.4.2.8). Catalysed by hypoxanthine phosphoribosyltransferase: 124440625.
- 6-Thioinosine-5'-monophosphate => 6-Thioxanthine 5'-monophosphate. 6-Thioinosine-5'-monophosphate + NAD+ + H2O <=> 6-Thioxanthine 5'-monophosphate + NADH + H+ (R08240, EC 1.1.1.205). Catalysed by IMP dehydrogenase: 124445373.
- 6-Thioxanthine 5'-monophosphate => 6-Thioguanosine monophosphate. 6-Thioxanthine 5'-monophosphate + ATP + L-Glutamine + H2O <=> 6-Thioguanosine monophosphate + AMP + Diphosphate + L-Glutamate (R08244, EC 6.3.5.2). Catalysed by GMP synthase (glutamine-hydrolysing): 124443928.
- 6-Mercaptopurine ribonucleoside triphosphate => 6-Thioinosine-5'-monophosphate. 6-Mercaptopurine ribonucleoside triphosphate + H2O <=> 6-Thioinosine-5'-monophosphate + Diphosphate (R08243, EC 3.6.1.66). Catalysed by XTP/dITP diphosphohydrolase: 124439141.
- Tioguanine (INN) => 6-Thioguanosine monophosphate. Thioguanine + 5-Phospho-alpha-D-ribose 1-diphosphate <=> 6-Thioguanosine monophosphate + Diphosphate (R08245, EC 2.4.2.8). Catalysed by hypoxanthine phosphoribosyltransferase: 124440625.
- SN-38 => SN38 glucuronide. SN-38 + UDP-glucuronate <=> SN38 glucuronide + UDP (R08259, EC 2.4.1.17). Catalysed by glucuronosyltransferase: 124445309, 124445310.
- SN38 glucuronide => SN-38. SN38 glucuronide + H2O <=> SN-38 + D-Glucuronate (R08260, EC 3.2.1.31). Catalysed by beta-glucuronidase: 124434445, 124434446.
- Isoniazid (JP19/USP/INN) => Isonicotinoyl radical. Isoniazid + Hydrogen peroxide <=> Isonicotinoyl radical + Diimine + 2 H2O (R11906, EC 1.11.2.2). Catalysed by myeloperoxidase: 124440570.
